AGORA2 Brevundimonas diminuta 470 4: Pyrimidine catabolism
Organism: Brevundimonas diminuta 470 4
7 reactions and 9 genes.

1. Cytidine Deaminase, EC 3.5.4.5
   Cytidine + H2O + H+ -> Ammonium + Uridine  (cytosol)
   Genes: g.29103.CDS.2196

2. Deoxycytidine Deaminase, EC 3.5.4.5
   Deoxycytidine + H2O + H+ -> Deoxyuridine + Ammonium  (cytosol)
   Genes: g.29103.CDS.2196

3. Dihydropyrimidinase (5, 6-Dihydrouracil), EC 3.5.2.2
   5,6-dihydrouracil + H2O -> N-carbamoyl-beta-alaninate + H+  (cytosol)
   Genes: g.29103.CDS.736 or g.29103.CDS.2171 or g.29103.CDS.1539

4. Dihydropyrimidinase (Dihydrothymine), EC 3.5.2.2
   5,6-dihydrothymine + H2O -> 3-Ureidoisobutyrate + H+  (cytosol)
   Genes: g.29103.CDS.1539 or g.29103.CDS.736 or g.29103.CDS.2171

5. DUTP Diphosphatase, EC 3.6.1.-, 3.6.1.23, 3.6.1.9
   dUTP + H2O -> dUMP + H+ + Diphosphate  (cytosol)
   Genes: g.29103.CDS.2960 or g.29103.CDS.1522

6. 5-Nucleotidase (dUMP), EC 3.1.3.5, 3.1.3.89
   dUMP + H2O -> Deoxyuridine + phosphate  (cytosol)
   Genes: g.29103.CDS.1658

7. P1,P4-Bis(5-nucleosyl)-tetraphosphate nucleotidohydrolase, EC 3.6.1.17
   H2O + P1,P4-Bis(5-uridyl) tetraphosphate; UppppU <-> 2 H+ + UMP + UTP  (cytosol)
   Genes: g.29103.CDS.2546 or g.29103.CDS.1134